# Protein modification > phosphorylation > STE protein kinase superfamily > protein kinase (MAP4K)

Organism: Chenopodium quinoa
Source: MapMan bin assignment (PLAZA 5.0)

Genes assigned to this bin (10):
- AUR62002258
- AUR62015475
- AUR62034050
- AUR62036173
- AUR62040632
- AUR62043786
- LOC110709329 (STE20/SPS1-related proline-alanine-rich protein kinase-like)
- LOC110722759 (serine/threonine-protein kinase BLUS1-like)
- LOC110732294 (serine/threonine-protein kinase BLUS1-like)
- LOC110737678 (germinal center kinase 1-like)

Identifier: 18.4.2.3
Parent bin: Protein modification > phosphorylation > STE protein kinase superfamily
